A KEGG organism pathway
Organism: Selaginella moellendorffii (Eukaryotes > Plants > other Vascular plants > Ferns)
Genes are placed on KEGG's reference pathway by orthology. The organism may not use every step.

[Reaction sequence 1 (genes listed for only part of it)]
1) Glycine + NAD+ => ADP-5-ethyl-4-methylthiazole-2-carboxylate. NAD+ + Glycine + [Protein]-L-cysteine <=> ADP-5-ethyl-4-methylthiazole-2-carboxylate + Nicotinamide + [Protein]-dehydroalanine + 3 H2O (R10685, EC 2.4.2.60). Catalysed by cysteine-dependent adenosine diphosphate thiazole synthase: SELMODRAFT_163429, SELMODRAFT_271002.
2) ADP-5-ethyl-4-methylthiazole-2-carboxylate => 2-(2-Carboxy-4-methylthiazol-5-yl)ethyl phosphate. Reaction R10711. No gene is listed for this step.
3) New starting compound: Aminoimidazole ribotide => 4-Amino-2-methyl-5-(phosphooxymethyl)pyrimidine. Aminoimidazole ribotide + S-Adenosyl-L-methionine <=> 4-Amino-2-methyl-5-(phosphooxymethyl)pyrimidine + 5'-Deoxyadenosine + L-Methionine + Formate + CO (R03472, EC 4.1.99.17). Catalysed by phosphomethylpyrimidine synthase: SELMODRAFT_120890, SELMODRAFT_152730, SELMODRAFT_418436.
4) 4-Amino-2-methyl-5-(phosphooxymethyl)pyrimidine => 4-Amino-5-hydroxymethyl-2-methylpyrimidine diphosphate. ATP + 4-Amino-2-methyl-5-(phosphooxymethyl)pyrimidine <=> ADP + 4-Amino-5-hydroxymethyl-2-methylpyrimidine diphosphate (R04509, EC 2.7.4.7). Catalysed by hydroxymethylpyrimidine kinase / phosphomethylpyrimidine kinase / thiamine-phosphate diphosphorylase: SELMODRAFT_132867, SELMODRAFT_133962.
5) 4-Amino-5-hydroxymethyl-2-methylpyrimidine diphosphate + 2-(2-Carboxy-4-methylthiazol-5-yl)ethyl phosphate => Thiamin monophosphate. 4-Amino-5-hydroxymethyl-2-methylpyrimidine diphosphate + 2-(2-Carboxy-4-methylthiazol-5-yl)ethyl phosphate <=> Thiamin monophosphate + Diphosphate + CO2 (R10712, EC 2.5.1.3). Catalysed by hydroxymethylpyrimidine kinase / phosphomethylpyrimidine kinase / thiamine-phosphate diphosphorylase: SELMODRAFT_132867, SELMODRAFT_133962.
6) Thiamin monophosphate => Thiamine. Thiamin monophosphate + H2O <=> Thiamine + Orthophosphate (R02135, EC 3.1.3.100). Catalysed by ribosome biogenesis GTPase / thiamine phosphate phosphatase: SELMODRAFT_134979, SELMODRAFT_444482, SELMODRAFT_54463; thiamine phosphate phosphatase / amino-HMP aminohydrolase: SELMODRAFT_177641, SELMODRAFT_185239, SELMODRAFT_442018, SELMODRAFT_443288.
7) Thiamine => Thiamin diphosphate. ATP + Thiamine <=> AMP + Thiamin diphosphate (R00619, EC 2.7.6.2). Catalysed by thiamine pyrophosphokinase: SELMODRAFT_123932, SELMODRAFT_123969, SELMODRAFT_235596, SELMODRAFT_425289, SELMODRAFT_425292, SELMODRAFT_89499, SELMODRAFT_93056.

[Reaction sequence 2]
1) 5-(2-Hydroxyethyl)-4-methylthiazole => 4-Methyl-5-(2-phosphooxyethyl)thiazole. ATP + 5-(2-Hydroxyethyl)-4-methylthiazole <=> ADP + 4-Methyl-5-(2-phosphooxyethyl)thiazole (R04448, EC 2.7.1.50). Catalysed by hydroxyethylthiazole kinase: SELMODRAFT_119740, SELMODRAFT_172611, SELMODRAFT_450998, SELMODRAFT_450999.
2) New starting compound: 4-Amino-5-hydroxymethyl-2-methylpyrimidine => 4-Amino-2-methyl-5-(phosphooxymethyl)pyrimidine. ATP + 4-Amino-5-hydroxymethyl-2-methylpyrimidine <=> ADP + 4-Amino-2-methyl-5-(phosphooxymethyl)pyrimidine (R03471, EC 2.7.1.49). Catalysed by hydroxymethylpyrimidine kinase / phosphomethylpyrimidine kinase / thiamine-phosphate diphosphorylase: SELMODRAFT_132867, SELMODRAFT_133962.
3) 4-Amino-2-methyl-5-(phosphooxymethyl)pyrimidine => 4-Amino-5-hydroxymethyl-2-methylpyrimidine diphosphate. Reaction R04509 (SELMODRAFT_132867, SELMODRAFT_133962), as in step 4 of reaction sequence 1.
4) 4-Amino-5-hydroxymethyl-2-methylpyrimidine diphosphate + 4-Methyl-5-(2-phosphooxyethyl)thiazole => Thiamin monophosphate. 4-Amino-5-hydroxymethyl-2-methylpyrimidine diphosphate + 4-Methyl-5-(2-phosphooxyethyl)thiazole <=> Diphosphate + Thiamin monophosphate (R03223, EC 2.5.1.3). Catalysed by hydroxymethylpyrimidine kinase / phosphomethylpyrimidine kinase / thiamine-phosphate diphosphorylase: SELMODRAFT_132867, SELMODRAFT_133962.

[Further reactions]
Thiamin diphosphate => Thiamin monophosphate. Thiamin diphosphate + H2O <=> Thiamin monophosphate + Orthophosphate (R00615, EC 3.6.1.15, 3.6.1.-). Catalysed by nucleoside-triphosphatase: SELMODRAFT_48850, SELMODRAFT_48869, SELMODRAFT_49183, SELMODRAFT_59230; ribosome biogenesis GTPase / thiamine phosphate phosphatase: SELMODRAFT_134979, SELMODRAFT_444482, SELMODRAFT_54463.
Thiamin diphosphate => Thiamin triphosphate. Thiamin diphosphate + ADP <=> Thiamin triphosphate + AMP (R11319, EC 2.7.4.3). Catalysed by adenylate kinase: SELMODRAFT_108182, SELMODRAFT_113038, SELMODRAFT_120540, SELMODRAFT_135845, SELMODRAFT_137504, SELMODRAFT_160613, SELMODRAFT_169443, SELMODRAFT_230208, SELMODRAFT_270406, SELMODRAFT_271708, SELMODRAFT_407838, SELMODRAFT_414935, SELMODRAFT_441992, SELMODRAFT_77790, SELMODRAFT_83077.
N-Formyl-4-amino-5-aminomethyl-2-methylpyrimidine => 4-Amino-5-aminomethyl-2-methylpyrimidine. N-Formyl-4-amino-5-aminomethyl-2-methylpyrimidine + H2O <=> 4-Amino-5-aminomethyl-2-methylpyrimidine + Formate (R11313, EC 3.5.1.-). Catalysed by formylaminopyrimidine deformylase / aminopyrimidine aminohydrolase: SELMODRAFT_444885, SELMODRAFT_92107.
4-Amino-5-aminomethyl-2-methylpyrimidine => 4-Amino-5-hydroxymethyl-2-methylpyrimidine. 4-Amino-5-aminomethyl-2-methylpyrimidine + H2O <=> 4-Amino-5-hydroxymethyl-2-methylpyrimidine + Ammonia (R09993, EC 3.5.99.-). Catalysed by formylaminopyrimidine deformylase / aminopyrimidine aminohydrolase: SELMODRAFT_444885, SELMODRAFT_92107; thiamine phosphate phosphatase / amino-HMP aminohydrolase: SELMODRAFT_177641, SELMODRAFT_185239, SELMODRAFT_442018, SELMODRAFT_443288.
D-Glyceraldehyde 3-phosphate + Pyruvate => 1-Deoxy-D-xylulose 5-phosphate. Pyruvate + D-Glyceraldehyde 3-phosphate <=> 1-Deoxy-D-xylulose 5-phosphate + CO2 (R05636, EC 2.2.1.7). Catalysed by 1-deoxy-D-xylulose-5-phosphate synthase: DXS (SELMODRAFT_143534), SELMODRAFT_268187, SELMODRAFT_268893, SELMODRAFT_427859.
[Enzyme]-cysteine + L-Cysteine => [Enzyme]-S-sulfanylcysteine. [Enzyme]-cysteine + L-Cysteine <=> [Enzyme]-S-sulfanylcysteine + L-Alanine (R07460, EC 2.8.1.7). Catalysed by cysteine desulfurase: SELMODRAFT_105841, SELMODRAFT_233553.

Name of this pathway: Thiamine metabolism - Selaginella moellendorffii
KEGG pathway smo00730
Class: Metabolism > Metabolism of cofactors and vitamins

[Modules complete in this genome]
Thiamine biosynthesis, plants, AIR (+ NAD+) => TMP/thiamine/TPP (M00897)
Thiamine salvage pathway, HMP/HET => TMP (M00899)
